# Cellular respiration > glycolysis > cytosolic glycolysis > pyruvate kinase

Organism: Ostreococcus lucimarinus
Source: MapMan bin assignment (Mercator4 X4, Ensembl Plants 39)

Genes assigned to this bin (2):
- OSTLU_27708 (hypothetical protein)
- OSTLU_40662 (hypothetical protein)

Identifier: 2.1.1.8
Parent bin: Cellular respiration > glycolysis > cytosolic glycolysis
